O-Antigen nucleotide sugar biosynthesis - Auxenochlorella protothecoides
KEGG pathway apro00541
Organism: Auxenochlorella protothecoides (Eukaryotes > Plants > Green algae > Trebouxiophyceae)
Genes are placed on KEGG's reference pathway by orthology. The organism may not use every step.
Class: Metabolism > Glycan biosynthesis and metabolism

UDP-L-Rha biosynthesis, UDP-Glc => UDP-L-Rha (module M01021, complete in this genome):
Step 1: UDP-glucose => UDP-4-dehydro-6-deoxy-D-glucose. UDP-glucose <=> UDP-4-dehydro-6-deoxy-D-glucose + H2O (R00293, EC 4.2.1.76). Catalysed by UDP-glucose 4,6-dehydratase: F751_4102.
Step 2: UDP-4-dehydro-6-deoxy-D-glucose <=> UDP-4-keto-rhamnose (R08704, EC 1.1.1.-, 5.1.3.-). Catalysed by 3,5-epimerase/4-reductase: F751_6460.
Step 3: UDP-4-keto-rhamnose => UDP-L-rhamnose. UDP-4-keto-rhamnose + NADPH + H+ <=> UDP-L-rhamnose + NADP+ (R08705, EC 1.1.1.-). Catalysed by 3,5-epimerase/4-reductase: F751_6460.

CMP-KDO biosynthesis, ribulose-5P => CMP-KDO (module M00063, partly present):
Step 1: D-Ribulose 5-phosphate <=> D-Arabinose 5-phosphate. D-Arabinose 5-phosphate <=> D-Ribulose 5-phosphate (R01530, EC 5.3.1.13). Catalysed by arabinose-5-phosphate isomerase: F751_2389.
Step 2: D-Arabinose 5-phosphate => 3-Deoxy-D-manno-octulosonate 8-phosphate. 3-Deoxy-D-manno-octulosonate 8-phosphate + Orthophosphate <=> Phosphoenolpyruvate + D-Arabinose 5-phosphate + H2O (R03254, EC 2.5.1.55). Catalysed by 2-dehydro-3-deoxyphosphooctonate aldolase (KDO 8-P synthase): F751_2996.
Step 3: 3-Deoxy-D-manno-octulosonate 8-phosphate => 3-Deoxy-D-manno-octulosonate. Reaction R03350. No gene is listed for this step.
Step 4: 3-Deoxy-D-manno-octulosonate => CMP-3-deoxy-D-manno-octulosonate. CTP + 3-Deoxy-D-manno-octulosonate <=> Diphosphate + CMP-3-deoxy-D-manno-octulosonate (R03351, EC 2.7.7.38). Catalysed by 3-deoxy-manno-octulosonate cytidylyltransferase (CMP-KDO synthetase): F751_3892.

Further reactions:
  UDP-glucose => UDP-glucuronate. UDP-glucose + H2O + 2 NAD+ <=> UDP-glucuronate + 2 NADH + 2 H+ (R00286, EC 1.1.1.22). Catalysed by UDPglucose 6-dehydrogenase: F751_4076, F751_4077.
  N-Acetylneuraminate 9-phosphate => N-Acetylneuraminate. N-Acetylneuraminate 9-phosphate + H2O <=> N-Acetylneuraminate + Orthophosphate (R01805, EC 3.1.3.29). Catalysed by N-acylneuraminate-9-phosphatase: F751_3181.
  D-Mannose 1-phosphate <=> GDP-mannose. GTP + D-Mannose 1-phosphate <=> Diphosphate + GDP-mannose (R00885, EC 2.7.7.13). Catalysed by mannose-1-phosphate guanylyltransferase: F751_6622.
  Ferricytochrome b5 => Ferrocytochrome b5. NADH + 2 Ferricytochrome b5 <=> NAD+ + 2 Ferrocytochrome b5 + H+ (R00100, EC 1.6.2.2). Catalysed by cytochrome-b5 reductase: F751_3523, F751_6698.
  D-Glucose 1-phosphate <=> UDP-glucose. UTP + D-Glucose 1-phosphate <=> Diphosphate + UDP-glucose (R00289, EC 2.7.7.64, 2.7.7.9). Catalysed by UTP--glucose-1-phosphate uridylyltransferase: F751_2708; UDP-sugar pyrophosphorylase: F751_3978; UTP---glucose-1-phosphate uridylyltransferase: F751_6536.
  N-Acetyl-alpha-D-glucosamine 1-phosphate => UDP-N-acetyl-alpha-D-glucosamine. UTP + N-Acetyl-alpha-D-glucosamine 1-phosphate <=> Diphosphate + UDP-N-acetyl-alpha-D-glucosamine (R00416, EC 2.7.7.23). Catalysed by UDP-N-acetylglucosamine/UDP-N-acetylgalactosamine diphosphorylase: F751_5975.

Modules complete in this genome:
  UDP-L-Rha biosynthesis, UDP-Glc => UDP-L-Rha (M01021)
